One subsystem of AGORA2 Enterococcus faecalis ERR2221236, a genome-scale metabolic model of Enterococcus faecalis ERR2221236, version 2.01: 14 reactions and 17 genes.

1. 5-deoxyadenosine nuclosidase
   5-Deoxyadenosine + H2O → 5-deoxyribose + Adenine  (cytosol)

2. Adenosylmethionine Decarboxylase, EC 4.1.1.50
   S-Adenosyl-L-methionine + H+ → S-Adenosylmethioninamine + CO2  (cytosol)

3. Agmantine deiminase, EC 3.5.3.12
   agmatinium(2+) + H2O → N-Carbamoylputrescine + Ammonium  (cytosol)
   Genes: ERR2221236.contigs.RAST.CDS.2127

4. Arginine deiminase, EC 3.5.3.6
   L-arginine + H2O → L-citrulline + Ammonium  (cytosol)
   Genes: ERR2221236.contigs.RAST.CDS.795

5. Carbamate kinase, EC 2.7.2.2
   ATP + CO2 + Ammonium ⇌ ADP + Carbamoyl phosphate + 2 H+  (cytosol)
   Genes: ERR2221236.contigs.RAST.CDS.1652 or ERR2221236.contigs.RAST.CDS.2322 or ERR2221236.contigs.RAST.CDS.793 or ERR2221236.contigs.RAST.CDS.2126

6. L-Erythro-4-Hydroxyglutamate:2-Oxoglutarate Aminotransferase, EC 2.6.1.1
   2-Oxoglutarate + erythro-4-hydroxy-L-glutamate(1-) → 4-hydroxy-2-oxoglutarate(2-) + L-glutamate  (cytosol)
   Genes: ERR2221236.contigs.RAST.CDS.2104 or ERR2221236.contigs.RAST.CDS.783 or ERR2221236.contigs.RAST.CDS.428

7. 2-dehydro-3-deoxy-phosphogluconate aldolase, EC 4.1.2.14
   4-hydroxy-2-oxoglutarate(2-) ⇌ glyoxylate + Pyruvate  (cytosol)
   Genes: (ERR2221236.contigs.RAST.CDS.621 or ERR2221236.contigs.RAST.CDS.2289) and (ERR2221236.contigs.RAST.CDS.2289 or ERR2221236.contigs.RAST.CDS.621)

8. glutamate 5-kinase, EC 2.7.2.11
   ATP + L-glutamate → ADP + L-Glutamate 5-phosphate  (cytosol)
   Genes: ERR2221236.contigs.RAST.CDS.911

9. Glutamate-5-semialdehyde dehydrogenase, reversible, EC 1.2.1.41
   L-Glutamate 5-phosphate + H+ + NADPH ⇌ L-Glutamate 5-semialdehyde + NADP+ + phosphate  (cytosol)
   Genes: ERR2221236.contigs.RAST.CDS.910

10. methylthioadenosine nucleosidase, EC 3.2.2.16
   5-Methylthioadenosine + H2O → 5-Methylthio-D-ribose + Adenine  (cytosol)
   Genes: ERR2221236.contigs.RAST.CDS.180 and ERR2221236.contigs.RAST.CDS.180

11. ornithine cyclodeaminase, EC 4.3.1.12
   Ornithine → Ammonium + L-proline  (cytosol)
   Genes: ERR2221236.contigs.RAST.CDS.782

12. L-ProlineNADP+ 5-oxidoreductase, EC 1.5.1.2
   NADP+ + L-proline ⇌ 1-Pyrroline-5-carboxylate + 2 H+ + NADPH  (cytosol)
   Genes: ERR2221236.contigs.RAST.CDS.1550 or ERR2221236.contigs.RAST.CDS.1447

13. L-ProlineNAD+ 5-Oxidoreductase, EC 1.5.1.2, 1.5.99.8
   NAD+ + L-proline → 1-Pyrroline-5-carboxylate + 2 H+ + NADH  (cytosol)
   Genes: ERR2221236.contigs.RAST.CDS.1550 or ERR2221236.contigs.RAST.CDS.1447

14. ornithine transaminase, EC 2.6.1.13
   2-Oxoglutarate + Ornithine → L-Glutamate 5-semialdehyde + L-glutamate  (cytosol)

Subsystem: Arginine and proline metabolism